Glycolysis in Porphyromonas somerae

Class: Carbohydrate degradation. Proteins placed by automatic annotation (unreviewed entries).

Sub-pathway: D-glyceraldehyde 3-phosphate and glycerone phosphate from D-glucose
Step 2 of 4: glucose-6-phosphate isomerase (EC 5.3.1.9). Genes: pgi (HMPREF3185_02065, A0A134B0G2)
  alpha-D-glucose 6-phosphate = beta-D-fructose 6-phosphate [RHEA:11816]
Step 3 of 4: diphosphate--fructose-6-phosphate 1-phosphotransferase (EC 2.7.1.90). Genes: pfp (HMPREF3185_00452, A0A134BCM7)
  beta-D-fructose 6-phosphate + diphosphate = beta-D-fructose 1,6-bisphosphate + phosphate + H(+) [RHEA:13613]
Step 3 of 4: 6-phosphofructokinase (EC 2.7.1.11). Genes: pfkA (HMPREF3185_00543, A0A134BBW0)
  beta-D-fructose 6-phosphate + ATP = beta-D-fructose 1,6-bisphosphate + ADP + H(+) [RHEA:16109]

Sub-pathway: D-glyceraldehyde 3-phosphate from glycerone phosphate
Step 1 of 1: triose-phosphate isomerase (EC 5.3.1.1). Genes: tpiA (HMPREF3185_01225, A0A134B7R5)
  D-glyceraldehyde 3-phosphate = dihydroxyacetone phosphate [RHEA:18585]

Sub-pathway: pyruvate from D-glyceraldehyde 3-phosphate
Step 2 of 5: phosphoglycerate kinase (EC 2.7.2.3). Genes: pgk (HMPREF3185_01938, A0A134B0W1)
  (2R)-3-phosphoglycerate + ATP = (2R)-3-phospho-glyceroyl phosphate + ADP [RHEA:14801]
Step 3 of 5: phosphoglycerate mutase (2,3-diphosphoglycerate-dependent) (EC 5.4.2.11); phosphoglycerate mutase (2,3-diphosphoglycerate-independent) (EC 5.4.2.12). Genes: gpmA (HMPREF3185_00087, A0A134BFF1)
  (2R)-2-phosphoglycerate = (2R)-3-phosphoglycerate [RHEA:15901]
Step 4 of 5: phosphopyruvate hydratase (EC 4.2.1.11). Genes: eno (HMPREF3185_00827, A0A134B9T9)
  (2R)-2-phosphoglycerate = phosphoenolpyruvate + H2O [RHEA:10164]
Step 5 of 5: pyruvate kinase (EC 2.7.1.40). Genes: HMPREF3185_00504 (A0A134BCB9)
  pyruvate + ATP = phosphoenolpyruvate + ADP + H(+) [RHEA:18157]
